Organism: Solanum tuberosum
Source: MapMan bin assignment (PLAZA 5.0)

Genes assigned to this bin (12):
- LOC102578408 (tyramine N-feruloyltransferase 4/11-like)
- LOC102578749 (tyramine N-feruloyltransferase 4/11-like)
- LOC102579407 (tyramine N-feruloyltransferase 4/11-like)
- LOC102591379 (tyramine N-feruloyltransferase 10/30-like)
- LOC102593167 (L-ornithine N5-acetyltransferase NATA1-like)
- LOC102603704 (tyramine N-feruloyltransferase 4/11-like)
- LOC102606403 (tyramine N-feruloyltransferase 4/11-like)
- LOC107062536 (probable acetyltransferase NATA1-like)
- PGSC0003DMG400010832
- PGSC0003DMG400010997
- PGSC0003DMG400014774
- PGSC0003DMG400014778

MapMan bin: Polyamine metabolism > polyamine conjugation > polyamine N-acetyltransferase (NATA)
Identifier: 8.4.3
Parent bin: Polyamine metabolism > polyamine conjugation
